Pathway: Benzoate degradation - Arboribacterium acericorticis IAD-21
KEGG pathway aacr00362
Organism: Arboribacterium acericorticis IAD-21
Genes are placed on KEGG's reference pathway by orthology. The organism may not use every step.
Only part of this genome's gene assignments is listed here.
Class: Metabolism > Xenobiotics biodegradation and metabolism

Reactions:
Cyclohexane-1-carboxylate => trans-4-Hydroxycyclohexanecarboxylate. Cyclohexane-1-carboxylate + 2 Reduced ferredoxin + Oxygen + 2 H+ <=> trans-4-Hydroxycyclohexanecarboxylate + 2 Oxidized ferredoxin + H2O (R13327, EC 1.14.15.40). Catalysed by ferredoxin, 2Fe-2S: fdxE (IAD21_05627).
Catechol => 2-Hydroxymuconate semialdehyde. Catechol + Oxygen <=> 2-Hydroxymuconate semialdehyde (R00816, EC 1.13.11.2). Catalysed by catechol 2,3-dioxygenase: catE (IAD21_04782).
3-Sulfocatechol => 2-Hydroxymuconate. 3-Sulfocatechol + Oxygen + H2O <=> 2-Hydroxymuconate + Sulfite (R07795, EC 1.13.11.2). Catalysed by catechol 2,3-dioxygenase: catE.
